# Inositol phosphate metabolism - Clostridium argentinense
KEGG pathway carg00562
Organism: Clostridium argentinense (Prokaryotes > Bacteria > Clostridia > Clostridium)
The steps and any description are KEGG's general ones. This genome's genes are matched to them by orthology.
Class: Metabolism > Carbohydrate metabolism

[Reactions]
* 1-Phosphatidyl-D-myo-inositol => Inositol 1-phosphate. 1-Phosphatidyl-D-myo-inositol + H2O <=> Inositol 1-phosphate + 1,2-Diacyl-sn-glycerol (R03332, EC 3.1.4.3). Catalysed by phospholipase C: RSJ17_11775; phospholipase C / alpha-toxin: RSJ17_10090.
* Glycerone phosphate => D-Glyceraldehyde 3-phosphate. D-Glyceraldehyde 3-phosphate <=> Glycerone phosphate (R01015, EC 5.3.1.1). Catalysed by triosephosphate isomerase (TIM): RSJ17_15185.

[Compounds on the reference map, across all species]
Acetyl-CoA; D-Glucose 6-phosphate; Glycerone phosphate; D-Glyceraldehyde 3-phosphate; myo-Inositol; D-Glucuronate; 3-Oxopropanoate; D-Tagaturonate; 1,2-Diacyl-sn-glycerol; 2,4,6/3,5-Pentahydroxycyclohexanone; Inositol 1-phosphate; 1-Phosphatidyl-D-myo-inositol; Phytic acid; 1D-myo-Inositol 1,4-bisphosphate; 1D-myo-Inositol 1,3,4-trisphosphate; D-myo-Inositol 1,4,5-trisphosphate; 1D-myo-Inositol 1,3,4,5-tetrakisphosphate; 1-Phosphatidyl-1D-myo-inositol 4-phosphate; 1D-myo-Inositol 1,3,4,5,6-pentakisphosphate; myo-Inositol 4-phosphate; D-Bornesitol; L-Bornesitol; 1D-myo-Inositol 3-phosphate; D-myo-Inositol 1,3-bisphosphate; D-myo-Inositol 3,4-bisphosphate; 3D-3,5/4-Trihydroxycyclohexane-1,2-dione; 1D-myo-Inositol 1,3,4,6-tetrakisphosphate; 1D-myo-Inositol 3,4,5,6-tetrakisphosphate; 1-Phosphatidyl-1D-myo-inositol 3-phosphate; D-myo-Inositol 1,2,4,5,6-pentakisphosphate; Inositol 1,2,3,5,6-pentakisphosphate; 1-Phosphatidyl-D-myo-inositol 4,5-bisphosphate; Phosphatidylinositol-3,4,5-trisphosphate; scyllo-Inositol; 2-Deoxy-5-keto-D-gluconic acid; 2-Deoxy-5-keto-D-gluconic acid 6-phosphate; 1-Phosphatidyl-1D-myo-inositol 3,4-bisphosphate; 1D-myo-Inositol 1,4,5,6-tetrakisphosphate; 1-Phosphatidyl-1D-myo-inositol 3,5-bisphosphate; 1-Phosphatidyl-1D-myo-inositol 5-phosphate; 5-Deoxy-D-glucuronate; CDP-1L-myo-inositol; Bis(1L-myo-inositol)-3,1'-phosphate 1-phosphate; 1D-chiro-Inositol; 1-Keto-D-chiro-inositol; 3-Dehydro-scyllo-inosose; 5-Dehydro-L-gluconate

[Related pathways]
* Glycolysis / Gluconeogenesis; Citrate cycle (TCA cycle); Pentose and glucuronate interconversions; Glycerophospholipid metabolism
